One subsystem of AGORA2 Bacteroides uniformis ERR2230106, a genome-scale metabolic model of Bacteroides uniformis ERR2230106, version 2.01: 14 reactions and 13 genes.

reaction | equation | compartment | EC | gene rule | PMID
acetate kinase | Acetate + ATP <-> Acetyl phosphate + ADP | cytosol | 2.7.2.1 | ERR2230106.contigs.RAST.CDS.1367 | -
phosphotransacetylase | Acetyl-CoA + hydrogenphosphate <-> Acetyl phosphate + Coenzyme A | cytosol | 2.3.1.8 | ERR2230106.contigs.RAST.CDS.1366 | -
alcohol dehydrogenase (glycerol) | D-Glyceraldehyde + proton + Nicotinamide adenine dinucleotide - reduced <-> Glycerol + Nicotinamide adenine dinucleotide | cytosol | 1.1.1.1 | ERR2230106.contigs.RAST.CDS.2124 | -
alcohol dehydrogenase (butanol) | butanol + Nicotinamide adenine dinucleotide <-> Butanal + proton + Nicotinamide adenine dinucleotide - reduced | cytosol | 1.1.1.- | unknown gene and ERR2230106.contigs.RAST.CDS.1770 | -
Malic Enzyme (NADP) | L-malate + Nicotinamide adenine dinucleotide phosphate -> Carbon dioxide + Nicotinamide adenine dinucleotide phosphate - reduced + Pyruvate | cytosol | 1.1.1.40 | ERR2230106.contigs.RAST.CDS.3362 | -
D-Lactate Dehydrogenase | D-lactate + Nicotinamide adenine dinucleotide <-> proton + Nicotinamide adenine dinucleotide - reduced + Pyruvate | cytosol | 1.1.1.28 | ERR2230106.contigs.RAST.CDS.1247 | -
pyruvate formate lyase | Coenzyme A + Pyruvate -> Acetyl-CoA + Formate | cytosol | 2.3.1.54 | ERR2230106.contigs.RAST.CDS.1223 or ERR2230106.contigs.RAST.CDS.1222 | -
Acetyl-CoA:carbon-dioxide ligase (ADP-forming) | Acetyl-CoA + Carboxybiotin-carboxyl-carrier protein -> Holocarboxylase (biotin covalent bound to Lys residue of apoC) + Malonyl-CoA | cytosol | 6.4.1.2 | ERR2230106.contigs.RAST.CDS.2170 and ERR2230106.contigs.RAST.CDS.2170 | -
Pyruvate-flavodoxin oxidoreductase (EC 1.2.7.-) | Acetyl-CoA + Carbon dioxide + Reduced ferredoxin <-> Coenzyme A + Oxidized ferredoxin + proton + Pyruvate | cytosol | 1.2.7.1 | ERR2230106.contigs.RAST.CDS.2676 | -
Methylglyoxal Synthase | Dihydroxyacetone phosphate -> methylglyoxal + hydrogenphosphate | cytosol | 4.2.3.3 | ERR2230106.contigs.RAST.CDS.999 | -
Lactoylglutathione Lyase | Reduced glutathione + methylglyoxal -> (R)-S-lactoylglutathionate(1-) | cytosol | 4.4.1.5 | ERR2230106.contigs.RAST.CDS.1243 | -
Hydroxyacylglutathione Hydrolase | Water + (R)-S-lactoylglutathionate(1-) -> Reduced glutathione + proton + D-lactate | cytosol | 3.1.2.6 | ERR2230106.contigs.RAST.CDS.730 | -
D-Lactate dehydrogenase irreversible | 2 Ferricytochrome c + D-lactate -> 2 Ferrocytochrome C + 2 proton + Pyruvate | cytosol | 1.1.2.4, 1.1.2.5 | ERR2230106.contigs.RAST.CDS.1247 | -
D-lactate dehydrogenase | D-lactate + Ubiquinone-8 -> Pyruvate + Ubiquinol-8 | cytosol | 1.1.2.4 | ERR2230106.contigs.RAST.CDS.1247 | -

Subsystem: Pyruvate metabolism